Arginine and proline metabolism - Weissella paramesenteroides
KEGG pathway wpa00330
Organism: Weissella paramesenteroides (Prokaryotes > Bacteria > Bacilli > Weissella)
Genes are placed on KEGG's reference pathway by orthology. The organism may not use every step.
Class: Metabolism > Amino acid metabolism

Proline biosynthesis, glutamate => proline (module M00015, complete in this genome)
1. L-Glutamate => L-Glutamyl 5-phosphate. ATP + L-Glutamate <=> ADP + L-Glutamyl 5-phosphate (R00239, EC 2.7.2.11). Catalysed by glutamate 5-kinase: proB (CO680_08760).
2. L-Glutamyl 5-phosphate => L-Glutamate 5-semialdehyde. L-Glutamate 5-semialdehyde + Orthophosphate + NADP+ <=> L-Glutamyl 5-phosphate + NADPH + H+ (R03313, EC 1.2.1.41). Catalysed by glutamate-5-semialdehyde dehydrogenase: CO680_08765.
3. L-Glutamate 5-semialdehyde <=> (S)-1-Pyrroline-5-carboxylate. L-Glutamate 5-semialdehyde <=> (S)-1-Pyrroline-5-carboxylate + H2O (R03314). Non-enzymatic.
4. (S)-1-Pyrroline-5-carboxylate <=> L-Proline. L-Proline + NADP+ <=> (S)-1-Pyrroline-5-carboxylate + NADPH + H+ (R01251, EC 1.5.1.2). Catalysed by pyrroline-5-carboxylate reductase: CO680_06415.

Further reactions
* (S)-1-Pyrroline-5-carboxylate <=> L-Proline. L-Proline + NAD+ <=> (S)-1-Pyrroline-5-carboxylate + NADH + H+ (R01248, EC 1.5.1.2). Catalysed by pyrroline-5-carboxylate reductase: CO680_06415.
* 4-Guanidinobutanamide => 4-Guanidinobutanoate. 4-Guanidinobutanamide + H2O <=> 4-Guanidinobutanoate + Ammonia (R03180, EC 3.5.1.4). Catalysed by amidase: CO680_07660.
* Creatinine => N-Methylhydantoin. Creatinine + H2O <=> N-Methylhydantoin + Ammonia (R02922, EC 3.5.4.21). Catalysed by cytosine/creatinine deaminase: CO680_06110.
* L-1-Pyrroline-3-hydroxy-5-carboxylate => Hydroxyproline. Hydroxyproline + NAD+ <=> L-1-Pyrroline-3-hydroxy-5-carboxylate + NADH + H+ (R03291, EC 1.5.1.2). Catalysed by pyrroline-5-carboxylate reductase: CO680_06415.
* L-1-Pyrroline-3-hydroxy-5-carboxylate => Hydroxyproline. Hydroxyproline + NADP+ <=> L-1-Pyrroline-3-hydroxy-5-carboxylate + NADPH + H+ (R03293, EC 1.5.1.2). Catalysed by pyrroline-5-carboxylate reductase: CO680_06415.

Modules complete in this genome
* Proline biosynthesis, glutamate => proline (M00015)
